DNA damage response > DNA damage sensing and signalling > DNA damage response regulator (SOG1)
Glycine max, MapMan bin assignment (PLAZA 5.0)

Identifier: 14.1.2
Parent bin: DNA damage response > DNA damage sensing and signalling

Genes assigned to this bin (8):
- LOC100780442 (SUPPRESSOR OF GAMMA RESPONSE 1)
- LOC100780662 (SUPPRESSOR OF GAMMA RESPONSE 1)
- LOC100787422 (NAC domain-containing protein 8-like)
- LOC100794879 (SUPPRESSOR OF GAMMA RESPONSE 1-like)
- LOC100799488 (SUPPRESSOR OF GAMMA RESPONSE 1)
- LOC100803236 (SUPPRESSOR OF GAMMA RESPONSE 1)
- NAC170 (NAC domain-containing protein 170)
- NAC180 (NAC domain containing protein 180)
